Organism: Candidatus Termititenax aidoneus. Proteins placed by automatic annotation (unreviewed entries).

Member: beta-ketoacyl-[acyl-carrier-protein] synthase III (EC 2.3.1.180); branched-chain beta-ketoacyl-[acyl-carrier-protein] synthase (EC 2.3.1.300). Genes: fabH (NO1_1967, A0A388TD71)
  malonyl-[ACP] + acetyl-CoA + H(+) = 3-oxobutanoyl-[ACP] + CO2 + CoA [RHEA:12080]
  2-methylpropanoyl-CoA + malonyl-[ACP] + H(+) = 4-methyl-3-oxopentanoyl-[ACP] + CO2 + CoA [RHEA:42268]
  3-methylbutanoyl-CoA + malonyl-[ACP] + H(+) = 5-methyl-3-oxohexanoyl-[ACP] + CO2 + CoA [RHEA:42272]
  (2S)-2-methylbutanoyl-CoA + malonyl-[ACP] + H(+) = (4S)-4-methyl-3-oxohexanoyl-[ACP] + CO2 + CoA [RHEA:42276]
Member: 3-oxoacyl-[acyl-carrier-protein] reductase (EC 1.1.1.100). Genes: fabG (NO1_1396, A0A388TC43)
  a (3R)-hydroxyacyl-[ACP] + NADP(+) = a 3-oxoacyl-[ACP] + NADPH + H(+) [RHEA:17397]
Member: beta-ketoacyl-[acyl-carrier-protein] synthase I (EC 2.3.1.41); beta-ketoacyl-[acyl-carrier-protein] synthase II (EC 2.3.1.179). Genes: fabF (NO1_1399, A0A388TBN3)
  a fatty acyl-[ACP] + malonyl-[ACP] + H(+) = a 3-oxoacyl-[ACP] + holo-[ACP] + CO2 [RHEA:22836]
  (9Z)-hexadecenoyl-[ACP] + malonyl-[ACP] + H(+) = 3-oxo-(11Z)-octadecenoyl-[ACP] + holo-[ACP] + CO2 [RHEA:55040]
Other members. Genes: acpP (NO1_1397, A0A388TBJ0), accB (NO1_1673, A0A388TCD8)

Pathway: fatty acid biosynthesis (lipid metabolism) in Candidatus Termititenax aidoneus.
